Fructose and mannose metabolism in Martelella sp. AD-3
Subsystem of KBase model GCF_001578105.1, a genome-scale metabolic model of Martelella sp. AD-3. It holds 11 reactions and 14 genes.
The model file names no subsystems; reactions are grouped by the subsystem or pathway that their identifiers have in BiGG, VMH, KEGG or MetaCyc, so a group may be only a fragment of its pathway.

1. D-sorbitol-6-phosphate:NAD 2-oxidoreductase (rxn03886_c0), EC 1.1.1.140
   NAD + Sorbitol 6-phosphate <=> NADH + H+ + D-fructose-6-phosphate  (cytosol)
   Genes: AZF01_RS07490

2. D-Fructose 1-phosphate D-glyceraldehyde-3-phosphate-lyase (rxn01870_c0), EC 4.1.2.13
   D-fructose-1-phosphate <=> Glycerone-phosphate + D-Glyceraldehyde  (cytosol)
   Genes: AZF01_RS10605 and AZF01_RS04350

3. L-Rhamnulose-1-phosphate lactaldehyde-lyase (rxn01621_c0), EC 4.1.2.19
   L-Rhamnulose 1-phosphate <=> Glycerone-phosphate + L-Lactaldehyde  (cytosol)
   Genes: AZF01_RS03205

4. GDP-L-fucose:NADP+ 4-oxidoreductase (3,5-epimerizing) (rxn03962_c0), EC 1.1.1.271
   NADP + GDP-L-fucose <=> NADPH + H+ + GDP-4-dehydro-D-rhamnose  (cytosol)
   Genes: AZF01_RS09545

5. D-Glucitol:NAD+ 2-oxidoreductase (rxn00634_c0), EC 1.1.1.124, 1.1.1.138, 1.1.1.14
   NAD + Sorbitol <=> NADH + H+ + D-Fructose  (cytosol)
   Genes: AZF01_RS17710 and AZF01_RS21930

6. D-Mannitol:NAD+ 2-oxidoreductase (rxn00629_c0), EC 1.1.1.11, 1.1.1.124, 1.1.1.138
   NAD + D-Mannitol <=> NADH + H+ + D-Fructose  (cytosol)
   Genes: AZF01_RS19955

7. L-Rhamnose ketol-isomerase (rxn01761_c0), EC 5.3.1.14
   L-Rhamnose <=> L-Rhamnulose  (cytosol)
   Genes: AZF01_RS03200

8. D-Mannose 6-phosphate 1,6-phosphomutase (rxn01329_c0), EC 5.4.2.8
   D-mannose-6-phosphate <=> D-Mannose1-phosphate  (cytosol)
   Genes: AZF01_RS00715

9. GDP:D-mannose-1-phosphate guanylyltransferase (rxn00640_c0), EC 2.7.7.22
   GDP + D-Mannose1-phosphate <=> Phosphate + GDP-mannose  (cytosol)
   Genes: AZF01_RS02690 and AZF01_RS00720

10. GDP-mannose 4,6-hydro-lyase (GDP-4-dehydro-6-deoxy-D-mannose-forming) (rxn00642_c0), EC 4.2.1.47
   GDP-mannose => H2O + GDP-4-dehydro-D-rhamnose  (cytosol)
   Genes: AZF01_RS09540

11. GDP-D-mannose:NAD+ 6-oxidoreductase (rxn00638_c0), EC 1.1.1.132
   H2O + 2 NAD + GDP-mannose <=> 2 NADH + 3 H+ + GDP-D-mannuronate  (cytosol)
   Genes: AZF01_RS02675

Genes: AZF01_RS09540, AZF01_RS02675, AZF01_RS07490, AZF01_RS10605, AZF01_RS04350, AZF01_RS02690, AZF01_RS00720, AZF01_RS09545, AZF01_RS17710, AZF01_RS21930, AZF01_RS19955, AZF01_RS03200, AZF01_RS03205, AZF01_RS00715